L-histidine degradation into L-glutamate in Aquicella siphonis

Class: Amino-acid degradation. Proteins placed by automatic annotation (unreviewed entries).

Sub-pathway: N-formimidoyl-L-glutamate from L-histidine
Step 1 of 3: histidine ammonia-lyase (EC 4.3.1.3). Genes: hutH (AQUSIP_25790, A0A5E4PLX5)
  L-histidine = trans-urocanate + NH4(+) [RHEA:21232]
Step 2 of 3: urocanate hydratase (EC 4.2.1.49). Genes: hutU (AQUSIP_25780, A0A5E4PLG5)
  4-imidazolone-5-propanoate = trans-urocanate + H2O [RHEA:13101]
Step 3 of 3: imidazolonepropionase (EC 3.5.2.7). Genes: hutI (AQUSIP_25760, A0A5E4PJI6)
  4-imidazolone-5-propanoate + H2O = N-formimidoyl-L-glutamate [RHEA:23660]

Sub-pathway: L-glutamate from N-formimidoyl-L-glutamate (hydrolase route)
Step 1 of 1: formimidoylglutamase (EC 3.5.3.8). Genes: hutG_1 (AQUSIP_19210, A0A5E4PHV7), hutG_2 (AQUSIP_25770, A0A5E4PJN4)
  N-formimidoyl-L-glutamate + H2O = formamide + L-glutamate [RHEA:22492]
